UMP biosynthesis via salvage pathway in Pseudosulfitobacter pseudonitzschiae

Class: Pyrimidine metabolism. Proteins placed by automatic annotation (unreviewed entries).

Sub-pathway: UMP from uracil
Step 1 of 1: uracil phosphoribosyltransferase (EC 2.4.2.9). Genes: upp (SUH3_14590, A0A073JFU6), upp (SULPSESMR1_02352, A0A221K2E8)
  UMP + diphosphate = 5-phospho-alpha-D-ribose 1-diphosphate + uracil [RHEA:13017]
